# protein > synthesis > ribosomal protein > prokaryotic > non-organellar > 50S subunit;protein > synthesis > ribosomal protein > prokaryotic > unknown organellar > 50S subunit > L15;protein

Organism: Chlamydomonas reinhardtii
Source: MapMan bin assignment (MapMan 3, JGI v5.5)

protein > synthesis > ribosomal protein > prokaryotic > non-organellar > 50S subunit;protein > synthesis > ribosomal protein > prokaryotic > unknown organellar > 50S subunit > L15;protein > synthesis (1):
CHLRE_14g612450v5

Parent bin: protein > synthesis > ribosomal protein > prokaryotic > non-organellar > 50S subunit;protein > synthesis > ribosomal protein > prokaryotic > unknown organellar > 50S subunit
Child terms with annotated genes: protein > synthesis > ribosomal protein > prokaryotic > non-organellar > 50S subunit;protein > synthesis > ribosomal protein > prokaryotic > unknown organellar > 50S subunit > L15;protein > synthesis (1)
